Heme biosynthesis in Leclercia adecarboxylata USDA-ARS-USMARC-60222

Genome GCF_001518835.1 (Gammaproteobacteria); 12 of 14 orthologous groups present.

- GlnS, Glutamyl-tRNA synthetase (COG0008; EC 6.1.1.17): APT61_RS06415 (WP_059307441.1, 471 aa), APT61_RS16255 (WP_032617053.1, 555 aa), APT61_RS18375 (WP_059308709.1, 295 aa)
- HemA, Glutamyl-tRNA reductase (COG0373; EC 1.2.1.70): APT61_RS09185 (WP_032611343.1, 418 aa)
- HemL, Glutamate-1-semialdehyde aminotransferase (COG0001; EC 5.4.3.8): APT61_RS18325 (WP_059308702.1, 426 aa)
- HemB, Delta-aminolevulinic acid dehydratase (porphobilinogen synthase) (COG0113; EC 4.2.1.24): APT61_RS17640 (WP_059308633.1, 324 aa)
- HemC, Porphobilinogen deaminase (COG0181; EC 2.5.1.61): APT61_RS00950 (WP_059306983.1, 313 aa)
- HemD, Uroporphyrinogen-III synthase (COG1587; EC 4.2.1.75): APT61_RS00945 (WP_059306982.1, 246 aa)
- HemE, Uroporphyrinogen-III decarboxylase (COG0407; EC 4.1.1.37): APT61_RS21135 (WP_059308963.1, 354 aa)
- HemF, Coproporphyrinogen III oxidase, oxygen-dependent (COG0408; EC 1.3.3.3): APT61_RS06275 (WP_059307429.1, 299 aa)
- HemN, Coproporphyrinogen III oxidase, SAM-dependent (COG0635; EC 1.3.98.3): APT61_RS00165 (WP_059306926.1, 457 aa), APT61_RS03955 (WP_059307227.1, 380 aa)
- FldA, Protoporphyrinogen IX dehydrogenase (menaquionone) (COG0716; EC 1.3.5.3): APT61_RS00025 (WP_032615616.1, 149 aa), APT61_RS04190 (WP_059307242.1, 173 aa), APT61_RS04585 (WP_059307283.1, 149 aa), APT61_RS16235 (WP_032617056.1, 176 aa)
- HemH, Protoheme ferro-lyase (ferrochelatase) (COG0276; EC 4.99.1.1): APT61_RS17105 (WP_032616879.1, 320 aa)
- CysG2, Siroheme synthase (precorrin-2 oxidase/ferrochelatase domain) (COG1648; EC 1.3.1.76): APT61_RS01840 (WP_059307056.1, 457 aa), APT61_RS04690 (WP_059307292.1, 452 aa)
Not found in this genome: HemY (COG1232), HemJ (COG1981)
